Organism: Salinispora tropica CNB-440. Proteins placed by automatic annotation (unreviewed entries).

Member: D-alanine--D-alanine ligase (EC 6.3.2.4). Genes: ddl (Strop_1272, A4X4E2), ddl (Strop_4584, A4XDJ6)
  2 D-alanine + ATP = D-alanyl-D-alanine + ADP + phosphate + H(+) [RHEA:11224]
Member: UDP-N-acetylmuramate dehydrogenase (EC 1.3.1.98). Genes: murB (Strop_0328, A4X1R3)
  UDP-N-acetyl-alpha-D-muramate + NADP(+) = UDP-N-acetyl-3-O-(1-carboxyvinyl)-alpha-D-glucosamine + NADPH + H(+) [RHEA:12248]
Member: UDP-N-acetylglucosamine 1-carboxyvinyltransferase (EC 2.5.1.7). Genes: murA (Strop_3307, A4XA01), murA (Strop_3625, A4XAV7)
  phosphoenolpyruvate + UDP-N-acetyl-alpha-D-glucosamine = UDP-N-acetyl-3-O-(1-carboxyvinyl)-alpha-D-glucosamine + phosphate [RHEA:18681]
Member: UDP-N-acetylmuramoyl-L-alanyl-D-glutamate--2,6-diaminopimelate ligase (EC 6.3.2.13). Genes: murE (Strop_3217, A4X9S0)
  UDP-N-acetyl-alpha-D-muramoyl-L-alanyl-D-glutamate + meso-2,6-diaminopimelate + ATP = UDP-N-acetyl-alpha-D-muramoyl-L-alanyl-gamma-D-glutamyl-meso-2,6-diaminopimelate + ADP + phosphate + H(+) [RHEA:23676]
Member: UDP-N-acetylmuramoyl-tripeptide--D-alanyl-D-alanine ligase (EC 6.3.2.10). Genes: murF (Strop_3216, A4X9R9)
  D-alanyl-D-alanine + UDP-N-acetyl-alpha-D-muramoyl-L-alanyl-gamma-D-glutamyl-meso-2,6-diaminopimelate + ATP = UDP-N-acetyl-alpha-D-muramoyl-L-alanyl-gamma-D-glutamyl-meso-2,6-diaminopimeloyl-D-alanyl-D-alanine + ADP + phosphate + H(+) [RHEA:28374]
Member: undecaprenyldiphospho-muramoylpentapeptide beta-N-acetylglucosaminyltransferase (EC 2.4.1.227). Genes: murG (Strop_0238, A4X1H3), murG (Strop_3213, A4X9R6)
  di-trans,octa-cis-undecaprenyl diphospho-N-acetyl-alpha-D-muramoyl-L-alanyl-D-glutamyl-meso-2,6-diaminopimeloyl-D-alanyl-D-alanine + UDP-N-acetyl-alpha-D-glucosamine = di-trans,octa-cis-undecaprenyl diphospho-[N-acetyl-alpha-D-glucosaminyl-(1->4)]-N-acetyl-alpha-D-muramoyl-L-alanyl-D-glutamyl-meso-2,6-diaminopimeloyl-D-alanyl-D-alanine + UDP + H(+) [RHEA:31227]
Member: lipid II isoglutaminyl synthase (glutamine-hydrolyzing) (EC 6.3.5.13); glutaminase (EC 3.5.1.2). Genes: gatD (Strop_3223, A4X9S6)
  beta-D-GlcNAc-(1->4)-Mur2Ac(oyl-L-Ala-gamma-D-Glu-L-Lys-D-Ala-D-Ala)-di-trans,octa-cis-undecaprenyl diphosphate + L-glutamine + ATP + H2O = beta-D-GlcNAc-(1->4)-Mur2Ac(oyl-L-Ala-D-isoglutaminyl-L-Lys-D-Ala-D-Ala)-di-trans,octa-cis-undecaprenyl diphosphate + L-glutamate + ADP + phosphate + H(+) [RHEA:57928]
  L-glutamine + H2O = L-glutamate + NH4(+) [RHEA:15889]
Member: lipid II isoglutaminyl synthase (glutamine-hydrolyzing) (EC 6.3.5.13). Genes: murT (Strop_3222, A4X9S5)
  beta-D-GlcNAc-(1->4)-Mur2Ac(oyl-L-Ala-gamma-D-Glu-L-Lys-D-Ala-D-Ala)-di-trans,octa-cis-undecaprenyl diphosphate + L-glutamine + ATP + H2O = beta-D-GlcNAc-(1->4)-Mur2Ac(oyl-L-Ala-D-isoglutaminyl-L-Lys-D-Ala-D-Ala)-di-trans,octa-cis-undecaprenyl diphosphate + L-glutamate + ADP + phosphate + H(+) [RHEA:57928]
  beta-D-GlcNAc-(1->4)-Mur2Ac(oyl-L-Ala-gamma-D-Glu-L-Lys-D-Ala-D-Ala)-di-trans,octa-cis-undecaprenyl diphosphate + ATP = beta-D-GlcNAc-(1->4)-Mur2Ac(oyl-L-Ala-gamma-D-O-P-Glu-L-Lys-D-Ala-D-Ala)-di-trans,octa-cis-undecaprenyl diphosphate + ADP [RHEA:59488]
  beta-D-GlcNAc-(1->4)-Mur2Ac(oyl-L-Ala-gamma-D-O-P-Glu-L-Lys-D-Ala-D-Ala)-di-trans,octa-cis-undecaprenyl diphosphate + NH4(+) = beta-D-GlcNAc-(1->4)-Mur2Ac(oyl-L-Ala-D-isoglutaminyl-L-Lys-D-Ala-D-Ala)-di-trans,octa-cis-undecaprenyl diphosphate + phosphate + H(+) [RHEA:57932]
Other members. Genes: Strop_1128 (A4X3Z9), Strop_2100 (A4X6Q1)

Pathway: peptidoglycan biosynthesis (cell wall biogenesis) in Salinispora tropica CNB-440.
